EMBL GEMs Antarctobacter heliothermus DSM 11445, a genome-scale metabolic model of Antarctobacter heliothermus DSM 11445: subsystems with one or two reactions
The model file names no subsystems; reactions are grouped by the subsystem or pathway that their identifiers have in BiGG, VMH, KEGG or MetaCyc, so a group may be only a fragment of its pathway.

Benzoate degradation
- CoA + 3-Oxoadipyl-CoA → Acetyl-CoA + Succinyl-CoA in the cytosol. 3-oxoadipyl-CoA thiolase (EC 2.3.1.174), encoded by WP_089279662.1 or WP_089280049.1.

Carbohydrate Metabolism
- (S)-2-Acetolactate + H+ → CO2 + R Acetoin in the cytosol. Acetolactate decarboxylase (EC 4.1.1.5), no gene assigned.

Propanoate metabolism
- ATP + CoA + Propionate (n-C3:0) → AMP + Propanoyl-CoA + Diphosphate in the cytosol. Acetyl-CoA synthase (propionate) (EC 6.2.1.17), encoded by WP_089277134.1 or WP_089280131.1.
- CoA + NAD+ + (S)-Methylmalonate semialdehyde → CO2 + NADH + Propanoyl-CoA in the cytosol. (S)-Methylmalonate semialdehyde:NAD+ oxidoreductase (CoA-propanoylating) (EC 1.2.1.27), no gene assigned.

Nucleotide Metabolism
- AMP + Inorganic triphosphate ⇌ ADP + Diphosphate in the cytosol. Adenylate kinase (Inorganic triphosphate) (EC 2.7.4.3), encoded by WP_089279350.1.
- ATP + Ammonium + UTP → ADP + CTP + 2 H+ + Phosphate in the cytosol. CTP synthase  NH3 (EC 6.3.4.2), encoded by WP_089279182.1.

Nucleotides
- DAMP + DATP ⇌ 2 DADP in the cytosol. Adenylate kinase (d form), encoded by WP_089279350.1.
- ATP + H+ + Sulfate → Adenosine 5'-phosphosulfate + Diphosphate in the cytosol. Sulfate adenylyltransferase (EC 2.7.7.4), encoded by WP_089276735.1.

Purine metabolism (De novo)
- 5-amino-1-(5-phospho-D-ribosyl)imidazole + ATP + CO2 + H2O → 5-amino-1-(5-phospho-D-ribosyl)imidazole-4-carboxylate + ADP + 2 H+ + Phosphate in the cytosol. Phosphoribosylaminoimidazole carboxylase  ATP dependent, encoded by WP_089276741.1 and WP_089276742.1.

IMP Biosynthesis
- 5-amino-1-(5-phospho-D-ribosyl)imidazole + CO2 ⇌ 5-amino-1-(5-phospho-D-ribosyl)imidazole-4-carboxylate + H+ in the cytosol. Phosphoribosylaminoimidazole carboxylase (EC 4.1.1.21), encoded by WP_089276741.1 and WP_089276742.1.

Stickland Reaction
- 2-Oxoglutarate + D-Alanine ⇌ D-Glutamate + Pyruvate in the cytosol. D-alanine transaminase (EC 2.6.1.21), encoded by WP_089277341.1.

Redox Metabolism
- Hydrogen peroxide + Methanol → Formaldehyde + 2 H2O in the cytosol. Peroxidase (multiple substrates) (EC 1.11.1.7), encoded by WP_089279111.1.
- Formaldehyde + H2O + NAD+ → Formate + 2 H+ + NADH in the cytosol. Aldehyde dehydrogenase  formaldehyde  NAD (EC 1.2.1.46), encoded by WP_089278872.1 or WP_089279452.1.

Sulfur metabolism
- Adenosine 5'-phosphosulfate + Reduced thioredoxin → AMP + 2 H+ + Sulfite + Oxidized thioredoxin in the cytosol. Adenosine 5'-phosphosulfate reductase; (EC 1.8.4.10), encoded by WP_089277676.1.
- Reduced FMN + O2 + Taurine → Aminoacetaldehyde + FMN + H+ + H2O + Sulfite in the cytosol. FMNH2 dependent monooxygenase, encoded by WP_089277843.1.

Glycine, serine and threonine metabolism
- Betaine aldehyde + H2O + NAD+ → Glycine betaine + 2 H+ + NADH in the cytosol. Betaine-aldehyde dehydrogenase (EC 1.2.1.8), encoded by WP_089278315.1 or WP_089280086.1.
- Glycine + H+ + Lipoylprotein → CO2 + S Aminomethyldihydrolipoylprotein in the cytosol. Glycine-cleavage complex (EC 1.4.4.2), no gene assigned.

Alternate Carbon and Nitrogen source, Amines and Polyamines Metabolism
- Betaine aldehyde + H2O + NADP+ → Glycine betaine + 2 H+ + NADPH in the cytosol. Betaine-aldehyde dehydrogenase (EC 1.2.1.8), encoded by WP_089278315.1.
- H2O + Choline sulfate → Choline + H+ + Sulfate in the cytosol. CHOLINE-SULFATASE-RXN (EC 3.1.6.6), encoded by WP_089278314.1.

Aromatic Compounds Degradation, Toluene Pathway
- O2 + Catechol → 2-Hydroxymuconate semialdehyde in the cytosol. Catechol 2 3 dioxygenase (EC 1.13.11.2), encoded by WP_089279629.1.
- H2O + 2-Hydroxymuconate semialdehyde → Formate + 2 H+ + 2-Oxopent-4-enoate in the cytosol. 2 hydroxymuconic semi aldehyde (EC 3.7.1.9), encoded by WP_089276180.1.

Other Amino Acid Metabolism
- Choline + NAD+ → Betaine aldehyde + H+ + NADH in the cytosol. Choline dehydrogenase (EC 1.1.1.1), encoded by WP_089278316.1.
- D-Alanine + H2O + O2 → Hydrogen peroxide + Ammonium + Pyruvate in the cytosol. D amino acid oxidase (EC 1.4.3.3), encoded by WP_089278496.1.

Other function
- Choline + FAD → Betaine aldehyde + FADH2 in the cytosol. Choline dehydrogenase  FAD dependent (EC 1.1.99.1), encoded by WP_089278493.1.

Phenylacetyl-CoA pathway
- CoA + 2 H2O + 1,2-Dihydroxy-1,2-dihydrophenylacetyl-CoA → (3S)-3-Hydroxyadipyl-CoA + Acetyl-CoA + H+ + H2 in the cytosol. 1,2-Dihydroxy-1,2-dihydrophenylacetyl-CoA Hydratase/Isomerase/Ketothiolase complex, encoded by (WP_089275947.1 and WP_089279662.1 and WP_089279669.1) or (WP_089276879.1 and WP_089279662.1 and WP_089279669.1).

Riboflavin metabolism
- GTP + 3 H2O → Formate + 2 H+ + Diphosphate + 2 5 Diamino 6 hydroxy 4 5 phosphoribosylamino pyrimidine in the cytosol. GTP cyclohydrolase II, encoded by WP_089276869.1 or WP_089280299.1.
- H+ + H2O + 2 5 Diamino 6 hydroxy 4 5 phosphoribosylamino pyrimidine → 5-Amino-6-(5'-phosphoribosylamino)uracil + Ammonium in the cytosol. Diaminohydroxyphosphoribosylaminopyrimidine deaminase, encoded by WP_089277473.1.

Methane metabolism
- Formate + NAD+ → CO2 + NADH in the cytosol. Formate dehydrogenase (EC 1.2.1.2), encoded by (WP_089276339.1 and WP_089277539.1) or (WP_089276339.1 and WP_089278535.1).

Wood Ljungadhl Pathway
- CO2 + H+ + Ferredoxin (reduced form 4:2) → Formate + Ferredoxin (oxidized form 4:2) in the cytosol. Formate Dehydrogenase(Ferredoxin dependent), encoded by WP_089278535.1.

Membrane bioenergetics
- FMN + H+ + NADPH → NADP+ + Flavin mononucleotide reduced in the cytosol. FMN reductase  NADPH dependent, no gene assigned.

Photosynthesis
- H+ + NADP+ + 2 Reduced ferredoxin ⇌ NADPH + 2 Oxidized ferredoxin in the cytosol. Ferredoxin---NADP+ reductase (EC 1.18.1.2), no gene assigned.

Glycolysis
- FAD [cytosol] + D-Gluconate [periplasm] ⇌ FADH2 [cytosol] + 2-Dehydro-D-gluconate [periplasm]. GADktpp (EC 1.1.99.3), encoded by WP_089279110.1 and WP_089280241.1.

One carbon pool by folate
- 5,6,7,8-Tetrahydrofolate + S Aminomethyldihydrolipoylprotein → 5,10-Methylenetetrahydrofolate + Ammonium + Dihydrolipolprotein in the cytosol. Glycine cleavage complex (EC 2.1.2.10), encoded by WP_089278366.1 or WP_089278369.1.

Glyoxylate Metabolism
- Glyoxylate + H+ + NADH → Glycolate + NAD+ in the cytosol. Glycolate dehydrogenase (NAD) (EC 1.1.1.79), encoded by WP_089276066.1 or WP_089276520.1 or WP_089277417.1.
- Glyoxylate + H+ + NADPH → Glycolate + NADP+ in the cytosol. Glycolate dehydrogenase (NADP) (EC 1.1.1.79), encoded by WP_089276066.1 or WP_089277417.1.

Purine metabolism
- Guanosine + H2O → Guanine + D-Ribose in the cytosol. Gnnuc (EC 3.2.2.8), encoded by WP_089275961.1.

Glutathione metabolism
- 2 Reduced glutathione + Hydrogen peroxide → Oxidized glutathione + 2 H2O in the cytosol. Glutathione peridoxase (EC 1.11.1.9), encoded by WP_089278319.1.

Terpenoid backbone biosynthesis
- Hydroxymethylglutaryl CoA → Acetoacetate + Acetyl-CoA in the cytosol. Hydroxymethylglutaryl-CoA lyase (EC 4.1.3.4), encoded by WP_089277129.1.

Citrate cycle (TCA cycle)
- Isocitrate + NAD+ ⇌ 2-Oxoglutarate + CO2 + NADH in the cytosol. Isocitrate dehydrogenase (NAD) (EC 1.1.1.41), encoded by WP_089277247.1.

Channel-type facilitator
- Potassium [cytosol] + H+ [extracellular space] → H+ [cytosol] + Potassium [extracellular space]. Potassium transport out via proton antiport, encoded by WP_089276512.1 or WP_089276513.1 or WP_089276515.1 or WP_089276516.1 or WP_089276517.1.

Starch and sucrose metabolism
- H2O + Maltose → 2 D-Glucose in the cytosol. Alpha glucosidase (EC 3.2.1.20), encoded by WP_089275831.1.

Inositol phosphate metabolism
- D-Glucose 6-phosphate → 1D-myo-Inositol 1-phosphate in the cytosol. Myo Inositol 1 phosphate synthase (EC 5.5.1.4), encoded by WP_089279325.1.

1 2 Propanediol Catabolism
- CoA + NAD+ + Propanal ⇌ H+ + NADH + Propanoyl-CoA in the cytosol. Methylmalonate-semialdehyde dehydrogenase (propanol) (EC 1.2.1.87), encoded by WP_089275818.1.

Inositol Metabolism
- CoA + Malonate semialdehyde + NAD+ → Acetyl-CoA + CO2 + NADH in the cytosol. Methylmalonate-semialdehyde dehydrogenase (malonic semialdehyde) (EC 1.2.1.27), encoded by WP_089275818.1.

Energy Metabolism
- 3 H+ [cytosol] + NADH [cytosol] + Ubiquinone [cytosol] → NAD+ [cytosol] + 2 H+ [extracellular space] + Ubiquinol [cytosol]. NADH dehydrogenase, encoded by WP_089276181.1.

Other
- H+ + Ammonia ⇌ Ammonium in the cytosol. Ammomnium proton dissociation, spontaneous (no gene).

Biomass and maintenance functions
- ATP + H2O → ADP + H+ + Phosphate in the cytosol. Nucleoside-triphosphatase (ATP) (EC 3.6.4.9), encoded by WP_089275809.1 or WP_089277328.1 or WP_089278724.1 or WP_089279222.1.
- ATP + H2O → ADP + H+ + Phosphate in the cytosol. ATP maintenance requirement (EC 3.6.1.15, 3.6.1.3, 3.6.1.5), spontaneous (no gene).

Folate biosynthesis
- Chorismate + Ammonium → 4-amino-4-deoxychorismate + H2O in the cytosol. PABB (EC 2.6.1.85), no gene assigned.

Aromatic Acid Breakdown
- Phenylacetic acid [extracellular space] ⇌ Phenylacetic acid [periplasm]. Phenylacetic acid transport via outer membrane porin, encoded by WP_089279397.1.

Gluconeogenesis
- H+ + Pyruvate + Lipoamide → CO2 + S-Acetyldihydrolipoamide in the cytosol. Pyruvate dehydrogenase (lipoamide) (EC 1.2.4.1), encoded by WP_089276970.1.
- CoA + S-Acetyldihydrolipoamide ⇌ Acetyl-CoA + Dihydrolipoamide in the cytosol. Pyruvate dehydrogenase (dihydrolipoamide) reversible (EC 2.3.1.12), encoded by WP_089276969.1.

Phenylalanine metabolism
- H2 + O2 + Phenylacetyl-CoA → 1,2-Dihydroxy-1,2-dihydrophenylacetyl-CoA in the cytosol. Phenylacetyl-CoA oxygenase/reductase, encoded by WP_089279663.1 and WP_089279664.1 and WP_089279665.1 and WP_089279666.1 and WP_089279667.1.

Respiration
- ATP + Diphosphate → ADP + Inorganic triphosphate in the cytosol. Polyphosphate kinase, encoded by WP_089276142.1 or WP_089278123.1.
- ATP + Phosphate → ADP + Diphosphate in the cytosol. Polyphosphate kinase, encoded by WP_089278123.1.

PEP-dependent transporter
- Phosphoenolpyruvate [cytosol] + D-Sorbitol [extracellular space] → Pyruvate [cytosol] + D-Sorbitol 6-phosphate [cytosol]. D-sorbitol transport via PEP:Pyr PTS, no gene assigned.

Secondary transporters
- H+ [extracellular space] + D-Sorbitol [extracellular space] → H+ [cytosol] + D-Sorbitol [cytosol]. D sorbitol transport in via proton symport, no gene assigned.

Alanine, aspartate and glutamate metabolism
- Pyruvate + L-Serine ⇌ L-Alanine + Hydroxypyruvate in the cytosol. Serine-pyruvate aminotransferase (EC 2.6.1.51), encoded by WP_089276158.1 or WP_089279655.1.

Oxidoreduction of electron transfer metabolites
- H+ + NADPH + Succinyl-CoA ⇌ CoA + NADP+ + Succinic semialdehyde in the cytosol. Succinyl-coA reductase (NADPH) (EC 1.2.1.76), encoded by WP_089277548.1.

SUCC transport
- ATP [cytosol] + H2O [cytosol] + Succinate [extracellular space] → ADP [cytosol] + H+ [cytosol] + Phosphate [cytosol] + Succinate [cytosol]. Succinate transport via ABC system, encoded by WP_089279994.1.

FUM transport
- Succinate [cytosol] + Fumarate [extracellular space] ⇌ Fumarate [cytosol] + Succinate [extracellular space]. Succinate:fumarate antiporter, no gene assigned.

Cofactor and Prosthetic Group Metabolism
- Hydrogen peroxide + Reduced thioredoxin → 2 H2O + Oxidized thioredoxin in the cytosol. Hydrogen peroxide reductase (thioredoxin) (EC 1.11.1.16), encoded by (WP_089275787.1 and WP_089276255.1) or (WP_089275787.1 and WP_089276409.1).

ATP-driven transport
- ATP [cytosol] + H2O [cytosol] + L-Threonine [extracellular space] → ADP [cytosol] + H+ [cytosol] + Phosphate [cytosol] + L-Threonine [cytosol]. L-threonine transport via ABC system, encoded by WP_089278213.1 and WP_089278523.1 and WP_089278528.1 and WP_089278529.1 and WP_089279972.1.

Thiamine metabolism
- H2O + Thiamin → 4-Amino-5-hydroxymethyl-2-methylpyrimidine + 4-Methyl-5-(2-hydroxyethyl)-thiazole + H+ in the cytosol. Thiaminase (EC 3.5.99.2), encoded by WP_085880425.1.

Tryptophan metabolism
- 2-Oxoglutarate + L-Tryptophan ⇌ L-Glutamate + Indolepyruvate in the cytosol. Tryptophan transaminase (EC 2.6.1.27), encoded by WP_089276065.1 or WP_089276296.1 or WP_089277948.1 or WP_089278197.1 or WP_089279071.1.

UREA CYCLE
- 2 H+ + H2O + Urea → CO2 + 2 Ammonium in the cytosol. Urease (EC 3.5.1.5), encoded by WP_089277367.1 and WP_089277370.1 and WP_089277371.1.

Transport, ABC system
- ATP [cytosol] + H2O [cytosol] + Urea [periplasm] → ADP [cytosol] + H+ [cytosol] + Phosphate [cytosol] + Urea [cytosol]. Urea transport via ABC system (periplasm), encoded by WP_089277373.1 and WP_089277375.1 and WP_089277376.1 and WP_089277377.1 and WP_089278179.1.